Exchange/demand reaction in Lactobacillus versmoldensis DSM 14857 KCTC 3814
Subsystem of AGORA2 Lactobacillus versmoldensis DSM 14857 KCTC 3814, a genome-scale metabolic model of Lactobacillus versmoldensis DSM 14857 KCTC 3814, version 2.01. It holds 141 reactions and 111 genes.
Reactions are grouped by the subsystem they have in other AGORA2 strains.

- ATP + H2O -> ADP + H+ + phosphate in the cytoplasm. Demand for ATP, Cytosolic, no gene assigned. MetaNetX MNXR892.
- -> DNA replication in the cytoplasm. DNA replication, encoded by (FC27_RS00650 or FC27_RS02400) and unknown gene and FC27_RS08880 and FC27_RS01005 and FC27_RS05365 and FC27_RS09095 and FC27_RS05390 and FC27_RS05400 and FC27_RS05370 and FC27_RS10520 and FC27_RS00130 and FC27_RS05385 and FC27_RS10490 and FC27_RS08000 and FC27_RS08850 and FC27_RS10525 and FC27_RS08885 and FC27_RS02695 and FC27_RS08030 and FC27_RS09100 and FC27_RS00410 and unknown gene and FC27_RS00485.
- -> Protein biosynthesis in the cytoplasm. Protein biosynthesis, encoded by FC27_RS00335 and FC27_RS09755 and FC27_RS09630 and FC27_RS09640 and FC27_RS00965 and FC27_RS00505 and FC27_RS09620 and FC27_RS00995 and FC27_RS09635 and FC27_RS09680 and FC27_RS00520 and FC27_RS09595 and FC27_RS09720 and FC27_RS09115 and FC27_RS09730 and FC27_RS00610 and FC27_RS01000 and FC27_RS09775 and FC27_RS00010 and FC27_RS00450 and FC27_RS00245 and FC27_RS00160 and FC27_RS09690 and FC27_RS09745 and FC27_RS09120 and FC27_RS08535 and FC27_RS02685 and FC27_RS09590 and FC27_RS02690 and FC27_RS09675 and FC27_RS02620 and FC27_RS09295 and FC27_RS07930 and FC27_RS00155 and FC27_RS09110 and FC27_RS09710 and FC27_RS10940 and FC27_RS00345 and FC27_RS09715 and FC27_RS00935 and FC27_RS00415 and FC27_RS09735 and FC27_RS05360 and FC27_RS07970 and FC27_RS07975 and FC27_RS05395 and FC27_RS03055 and FC27_RS09700 and FC27_RS07965 and FC27_RS09705 and FC27_RS00240 and FC27_RS05220 and FC27_RS09685 and FC27_RS07010 and FC27_RS11290 and FC27_RS02415 and FC27_RS05405 and FC27_RS08560 and FC27_RS03035 and FC27_RS08380 and (FC27_RS11655 or FC27_RS08145) and FC27_RS09770 and FC27_RS09740 and FC27_RS09665 and FC27_RS09725 and FC27_RS09695 and FC27_RS09670 and FC27_RS00135 and FC27_RS00930 and FC27_RS02920 and FC27_RS11210 and FC27_RS09750 and unknown gene and FC27_RS10745 and FC27_RS07925 and FC27_RS09660 and (FC27_RS11540 or FC27_RS11630).
- -> RNA transcription in the cytoplasm. RNA transcription, encoded by unknown gene and FC27_RS09625 and FC27_RS10480 and FC27_RS00660 and FC27_RS09785 and FC27_RS09790 and FC27_RS04350 and FC27_RS01010 and FC27_RS05355 and FC27_RS00515 and FC27_RS04355 and FC27_RS00480 and unknown gene.
Boundary reactions, cytoplasm, leaves the system: 4-Hydroxy-benzyl alcohol; Hydroquinone.
Boundary reactions, cytoplasm, both ways: 4,5-dihydroxy-2,3-pentanedione; Produced biomass; Peptidoglycan polymer (n-1 subunits).
Boundary reactions, extracellular, both ways: meso-2,6-Diaminoheptanedioate; L-cysteate(1-); Acetate; Acetaldehyde; N-acetyl-D-glucosamine; Adenosylcobalamin; D-alanine; L-alanyl-L-aspartate; L-alanyl-L-glutamine; L-alanyl-L-glutamate; L-alanylglycine; L-alanyl-L-histidine; L-alanyl-L-leucine; L-alanyl-L-threonine; L-arabinose; Arbutin; L-arginine; Arsenobetaine; butanesulfonate; calcium(2+); Cob(I)alamin; Cob(II)alamin; Cadmium; cellobiose; L-cysteinylglycine; Choline; Choline sulfate; Chloride; Carbon dioxide; Co2+; L-Carnitine; crotonobetaine; Cu2+; Dextrin; Gemcitabine; 2,2-Difluorodeoxyuridine; Diacetyl; 2-deoxy-D-ribose; ethanesulfonate; Ethanol; Fe2+; Fe3+; Folate; D-Fructose; D-Galactose; galactitol; D-Glucosamine; gamma-butyrobetaine; D-glucose; D-gluconate; L-glutamine; L-glutamate; Glycine; Glycyl-L-asparagine; Glycyl-L-aspartate; glycine betaine; Glycerol; Glycerol 3-phosphate; Gly-Cys; Glycyl-L-glutamine; Glycyl-L-glutamate; Glycylleucine; Glycyl-L-methionine; Glycylphenylalanine; Glycylproline; Glycyl-L-tyrosine; proton; Water; hexanesulfonate; Hg2+; Hypoxanthine; L-isoleucine; Isethionic acid; potassium; D-lactate; L-lactate; Lactulose; Lactose; L-leucine; L-lysine; Maltose; D-Mannose; mannotriose (beta-1,4); Melibiose; D-Methionine; L-methionine; L-methionyl-L-alanine; L-methionine-R-sulfoxide; L-Methionine Sulfoxide; magnesium; Mn2+; D-Mannitol; 3-(n-Morpholino)Propanesulfonic Acid; methanesulfonate; Nitrous oxide; Sodium; Nicotinamide; Ammonium; Nitric oxide; Nitrite; Nitrate; O2; octadecanoate (n-C18:0); Ornithine; Lead; L-phenylalanine; Protoheme; hydrogenphosphate; (R)-Pantothenate; L-proline; D-ribose; Riboflavin; Salicin; D-glucitol; D-serine; L-serine; Siroheme; sulfate; Spermidine; Stachyose; Succinate; Sucrose; sulfoacetate; Taurine; Thiamin; Trehalose; L-tyrosine; uracil; L-valine; Xanthine; aldehydo-D-xylose; Zinc.